Organism: Nocardioides marmotae. Proteins placed by automatic annotation (unreviewed entries).

Sub-pathway: 1,4-dihydroxy-2-naphthoate from chorismate
Step 2 of 7: 2-succinyl-5-enolpyruvyl-6-hydroxy-3-cyclohexene-1-carboxylic-acid synthase (EC 2.2.1.9). Genes: menD (GGQ22_01040, A0A6I3J947)
  isochorismate + 2-oxoglutarate + H(+) = 5-enolpyruvoyl-6-hydroxy-2-succinyl-cyclohex-3-ene-1-carboxylate + CO2 [RHEA:25593]
Step 4 of 7: o-succinylbenzoate synthase (EC 4.2.1.113). Genes: menC (GGQ22_01035, A0A6I3IX60)
  (1R,6R)-6-hydroxy-2-succinyl-cyclohexa-2,4-diene-1-carboxylate = 2-succinylbenzoate + H2O [RHEA:10196]
Step 6 of 7: 1,4-dihydroxy-2-naphthoyl-CoA synthase (EC 4.1.3.36). Genes: menB (GGQ22_13805, A0A6I3JDB2)
  2-succinylbenzoyl-CoA + H(+) = 1,4-dihydroxy-2-naphthoyl-CoA + H2O [RHEA:26562]

Not placed at a step:
Other members. Genes: menC (GGQ22_00385, A0A6I3IWT4)

Pathway: 1,4-dihydroxy-2-naphthoate biosynthesis (quinol/quinone metabolism) in Nocardioides marmotae.
